# RNA processing > organelle machinery > pre-RNA splicing > plastidial RNA splicing > mRNA processing factor (SOT5)

Organism: Glycine max
Source: MapMan bin assignment (MapMan store resource 533)

Genes assigned to this bin (1):
- LOC100787028 (pentatricopeptide repeat-containing protein At1g30610, chloroplastic)

Identifier: 16.6.1.1.19
Parent bin: RNA processing > organelle machinery > pre-RNA splicing > plastidial RNA splicing
